# Amphetamine addiction - Phyllostomus discolor (pale spear-nosed bat)
KEGG pathway pdic05031
Organism: Phyllostomus discolor (pale spear-nosed bat) (Eukaryotes > Animals > Mammals > Chiroptera)
The steps and any description are KEGG's general ones. This genome's genes are matched to them by orthology.
Class: Human Diseases > Substance dependence

Amphetamine is a psychostimulant drug that exerts persistent addictive effects. Most addictive drugs increase extracellular concentrations of dopamine (DA) in nucleus accumbens (NAc) and medial prefrontal cortex (mPFC), projection areas of mesocorticolimbic DA neurons and key components of the "brain reward circuit". Amphetamine achieves this elevation in extracellular levels of DA by promoting efflux from synaptic terminals. Acute administration of amphetamine induces phosphorylation of cAMP response element-binding protein (CREB) and expression of a number of immediate early genes (IEGs), such as c-fos. The IEGs is likely to initiate downstream molecular events, which may have important roles in the induction and maintenance of addictive states. Chronic exposure to amphetamine induces a unique transcription factor delta FosB, which plays an essential role in long-term adaptive changes in the brain.

Interactions and regulation (reference wiring, genes placed by orthology)
- Key: -> activation, -| inhibition, => induced expression, =| repressed expression, --- binding, -+- dissociation, ..> indirect effect, -/- lost interaction, ... state change.
- Dopamine -> DRD1
- Amfetamine (INN) -| 114504692 [MAO]/114505317 [MAO]
- PRKCA/PRKCB/PRKCG -> SLC6A3
- SLC6A3 --- STX1A
- L-Glutamate -> GRIN1 group (GRIN1, GRIN2A, GRIN2B, GRIN2C, GRIN2D, GRIN3A, GRIN3B); GRIA1 group (GRIA1, GRIA2, GRIA3, GRIA4)
- Calcium cation --- CALM1 group (CALM1, CALML4, CALML6, CALM2, CALM3, 114492868 [CALM], 114493421 [CALM], 114497344 [CALM], 114501791 [CALM], 114511912 [CALM], 114513363 [CALM])
- CALM1 group -> CAMK2B group (CAMK2B, CAMK2G, CAMK2D, CAMK2A, CAMK4)
- CAMK2B group -> CREB1 group (CREB1, ATF2, ATF4, CREB3L4, CREB3L1, CREB3L3, CREB3L2, CREB3, CREB5, ATF6B)
- CREB1 group => PDYN; ARC; FOS
- Amfetamine (INN) -> TH
- Amfetamine (INN) -> CAMK2G group (CAMK2B, CAMK2G, CAMK2D, CAMK2A)
- CAMK2G group -> SLC6A3
- DRD1 -> 114506244 [GNAS]/114507035 [GNAS]
- 114506244 [GNAS]/114507035 [GNAS] -> ADCY5
- ADCY5 -> 3',5'-Cyclic AMP
- 3',5'-Cyclic AMP -> PRKACB/PRKACA
- PRKACB/PRKACA -> GRIA1 group; GRIN1 group; CACNA1C/CACNA1D (phosphorylation)
- PPP1R1B -| PPP1CA/PPP1CB/PPP1CC
- PPP1CA/PPP1CB/PPP1CC -| CREB1 group (dephosphorylation)
- CALM1 group -> PPP3CA group (PPP3CA, PPP3CB, PPP3CC, PPP3R1, PPP3R2)
- CREB1 group => FOSB
- FOSB --- JUN; SIRT1; HDAC2/HDAC1
- FOSB =| FOS
- SIRT1 =| FOS
- HDAC2/HDAC1 =| FOS

Genes
- 114504692: amine oxidase [flavin-containing] A-like [K00274; EC 1.4.3.4]
- 114505317: amine oxidase [flavin-containing] B isoform X1 [K00274; EC 1.4.3.4]
- TH (114500037): tyrosine 3-monooxygenase [K00501; EC 1.14.16.2]
- DDC (114507932): aromatic-L-amino-acid decarboxylase isoform X1 [K01593; EC 4.1.1.28, 4.1.1.105]
- CALM1 (114492575): calmodulin-1 isoform X2 [K02183]
- 114492868: calmodulin-like protein 3 [K02183]
- CALML4 (114492882): calmodulin-like protein 4 isoform X5 [K02183]
- 114493421: calmodulin-like [K02183]
- CALML6 (114496832): calmodulin-like protein 6 isoform X1 [K02183]
- 114497344: calmodulin-1-like [K02183]
- CALM2 (114499227): calmodulin-2 [K02183]
- 114501791: calmodulin-alpha-like [K02183]
- CALM3 (114511152): calmodulin-3 [K02183]
- 114511912: calmodulin-1-like [K02183]
- 114513363: calmodulin-1-like [K02183]
- PRKCA (114502829): protein kinase C alpha type [K02677; EC 2.7.11.13]
- DRD1 (114509848): D(1A) dopamine receptor [K04144]
- PRKACB (114496184): cAMP-dependent protein kinase catalytic subunit beta isoform X1 [K04345; EC 2.7.11.11]
- PRKACA (114502442): cAMP-dependent protein kinase catalytic subunit alpha isoform X1 [K04345; EC 2.7.11.11]
- PPP3CA (114492341): serine/threonine-protein phosphatase 2B catalytic subunit alpha isoform isoform X1 [K04348; EC 3.1.3.16]
- PPP3CB (114497754): serine/threonine-protein phosphatase 2B catalytic subunit beta isoform isoform X4 [K04348; EC 3.1.3.16]
- PPP3CC (114503003): serine/threonine-protein phosphatase 2B catalytic subunit gamma isoform isoform X2 [K04348; EC 3.1.3.16]
- ATF4 (114512782): cyclic AMP-dependent transcription factor ATF-4 [K04374]
- FOS (114493153): proto-oncogene c-Fos [K04379]
- JUN (114496428): transcription factor AP-1 [K04448]
- ATF2 (114495679): cyclic AMP-dependent transcription factor ATF-2 isoform X1 [K04450]
- CAMK2B (114490227): calcium/calmodulin-dependent protein kinase type II subunit beta isoform X1 [K04515; EC 2.7.11.17]
- CAMK2G (114497712): calcium/calmodulin-dependent protein kinase type II subunit gamma isoform X1 [K04515; EC 2.7.11.17]
- CAMK2D (114502936): calcium/calmodulin-dependent protein kinase type II subunit delta isoform X3 [K04515; EC 2.7.11.17]
- CAMK2A (114509628): calcium/calmodulin-dependent protein kinase type II subunit alpha isoform X1 [K04515; EC 2.7.11.17]
- STX1A (114504323): syntaxin 1A [K04560]
- 114506244: guanine nucleotide-binding protein G(s) subunit alpha isoform X1 [K04632]
- 114507035: neuroendocrine secretory protein 55-like [K04632]
- CACNA1C (114512949): LOW QUALITY PROTEIN: voltage-dependent L-type calcium channel subunit alpha-1C [K04850]
- CACNA1D (114501473): voltage-dependent L-type calcium channel subunit alpha-1D isoform X11 [K04851]
- SLC6A3 (114505082): solute carrier family 6 (neurotransmitter transporter, dopamine) member 3 [K05036]
- GRIA1 (114509227): glutamate receptor 1 [K05197]
- GRIA2 (114502356): glutamate receptor 2 [K05198]
- GRIA3 (114504929): glutamate receptor 3 [K05199]
- GRIA4 (114500225): glutamate receptor 4 [K05200]
- GRIN1 (114500715): glutamate receptor ionotropic, NMDA 1 isoform X2 [K05208]
- GRIN2A (114503314): glutamate receptor ionotropic, NMDA 2A [K05209]
- GRIN2B (114514185): glutamate receptor ionotropic, NMDA 2B [K05210]
- GRIN2C (114503958): glutamate receptor ionotropic, NMDA 2C isoform X1 [K05211]
- GRIN2D (114511731): glutamate receptor ionotropic, NMDA 2D [K05212]
- GRIN3A (114512233): glutamate receptor ionotropic, NMDA 3A isoform X1 [K05213]
- GRIN3B (114503607): glutamate receptor ionotropic, NMDA 3B [K05214]
- CAMK4 (114511230): calcium/calmodulin-dependent protein kinase type IV [K05869; EC 2.7.11.17]
- CREB1 (114495167): cyclic AMP-responsive element-binding protein 1 isoform X1 [K05870]
- HDAC2 (114494251): histone deacetylase 2 [K06067; EC 3.5.1.98]
- HDAC1 (114496397): LOW QUALITY PROTEIN: histone deacetylase 1 [K06067; EC 3.5.1.98]
- PPP3R1 (114498589): calcineurin subunit B type 1 isoform X1 [K06268]
- PPP3R2 (114512239): calcineurin subunit B type 2 [K06268]
- PPP1CA (114499392): serine/threonine-protein phosphatase PP1-alpha catalytic subunit [K06269; EC 3.1.3.16]
- PPP1CB (114501023): serine/threonine-protein phosphatase PP1-beta catalytic subunit [K06269; EC 3.1.3.16]
- PPP1CC (114509175): serine/threonine-protein phosphatase PP1-gamma catalytic subunit [K06269; EC 3.1.3.16]
- ADCY5 (114490544): adenylate cyclase type 5 [K08045; EC 4.6.1.1]
- SLC18A2 (114497436): MFS transporter, DHA1 family, solute carrier family 18 (vesicular amine transporter), member A1/2 [K08155]
- SLC18A1 (114503941): MFS transporter, DHA1 family, solute carrier family 18 (vesicular amine transporter), member A1/2 [K08155]
- FOSB (114511334): protein fosB isoform X1 [K09029]
- CREB5 (114508223): cyclic AMP-responsive element-binding protein 5 isoform X2 [K09047]
- CREB3L4 (114488748): cyclic AMP-responsive element-binding protein 3-like protein 4 [K09048]
- CREB3L1 (114499717): cyclic AMP-responsive element-binding protein 3-like protein 1 isoform X2 [K09048]
- CREB3L3 (114503508): cyclic AMP-responsive element-binding protein 3-like protein 3 isoform X1 [K09048]
- CREB3L2 (114508155): cyclic AMP-responsive element-binding protein 3-like protein 2 isoform X1 [K09048]
- CREB3 (114509629): cyclic AMP-responsive element-binding protein 3 isoform X3 [K09048]
- ATF6B (114495166): cyclic AMP-dependent transcription factor ATF-6 beta isoform X2 [K09049]
- SIRT1 (114495975): NAD-dependent protein deacetylase sirtuin-1 isoform X1 [K11411; EC 2.3.1.286]
- PPP1R1B (114504268): protein phosphatase 1 regulatory subunit 1B [K15494]
- PDYN (114505950): proenkephalin B (prodynorphin) [K15840]
- ARC (114514564): activity-regulated cytoskeleton-associated protein [K15867]
- PRKCB (114494685): LOW QUALITY PROTEIN: protein kinase C beta type [K19662; EC 2.7.11.13]
- PRKCG (114511158): protein kinase C gamma type [K19663; EC 2.7.11.13]
